One subsystem of EMBL GEMs Thermaerobacter marianensis DSM 12885, a genome-scale metabolic model of Thermaerobacter marianensis DSM 12885: 3 reactions and 2 genes.
The model file names no subsystems; reactions are grouped by the subsystem or pathway that their identifiers have in BiGG, VMH, KEGG or MetaCyc, so a group may be only a fragment of its pathway.

- Farnesyl diphosphate + 7 Isopentenyl diphosphate → 7 Diphosphate + All trans Decaprenyl diphosphate in the cytosol. Decaprenyl synthase (EC 2.5.1.91), encoded by WP_013495426.1.
- Isopentenyl diphosphate + All trans Decaprenyl diphosphate → Diphosphate + Undecaprenyl diphosphate in the cytosol. Undecaprenyl-diphosphate synthase, encoded by WP_013495426.1.
- 2-C-methyl-D-erythritol 2,4-cyclodiphosphate + H+ → 1-hydroxy-2-methyl-2-(E)-butenyl 4-diphosphate + H2O in the cytosol. 2C-methyl-D-erythritol 2,4 cyclodiphosphate dehydratase, encoded by WP_013495430.1.

Subsystem: Polyprenyl Metabolism